Organism: Paralcaligenes ureilyticus. Proteins placed by automatic annotation (unreviewed entries).

Sub-pathway: ADP-L-glycero-beta-D-manno-heptose from D-glycero-beta-D-manno-heptose 7-phosphate
Step 4 of 4: ADP-glyceromanno-heptose 6-epimerase (EC 5.1.3.20). Genes: hldD (EDC26_107165, A0A4V2UYE7)
  ADP-D-glycero-beta-D-manno-heptose = ADP-L-glycero-beta-D-manno-heptose [RHEA:17577]

Pathway: ADP-L-glycero-beta-D-manno-heptose biosynthesis (nucleotide-sugar biosynthesis) in Paralcaligenes ureilyticus.
